Peptidoglycan biosynthesis in Streptomyces avermitilis MA-4680 = NBRC 14893

Class: Cell wall biogenesis. Proteins placed by automatic annotation (unreviewed entries).

Member: UDP-N-acetylglucosamine 1-carboxyvinyltransferase (EC 2.5.1.7). Genes: murA1 (SAVERM_5128, Q82D56)
  phosphoenolpyruvate + UDP-N-acetyl-alpha-D-glucosamine = UDP-N-acetyl-3-O-(1-carboxyvinyl)-alpha-D-glucosamine + phosphate [RHEA:18681]
Member: UDP-N-acetylmuramoyl-tripeptide--D-alanyl-D-alanine ligase (EC 6.3.2.10). Genes: murF (SAVERM_6118, Q82AE0)
  D-alanyl-D-alanine + UDP-N-acetyl-alpha-D-muramoyl-L-alanyl-gamma-D-glutamyl-meso-2,6-diaminopimelate + ATP = UDP-N-acetyl-alpha-D-muramoyl-L-alanyl-gamma-D-glutamyl-meso-2,6-diaminopimeloyl-D-alanyl-D-alanine + ADP + phosphate + H(+) [RHEA:28374]
Member: lipid II isoglutaminyl synthase (glutamine-hydrolyzing) (EC 6.3.5.13); glutaminase (EC 3.5.1.2). Genes: cobQ2 (SAVERM_7124, Q826Q2)
  beta-D-GlcNAc-(1->4)-Mur2Ac(oyl-L-Ala-gamma-D-Glu-L-Lys-D-Ala-D-Ala)-di-trans,octa-cis-undecaprenyl diphosphate + L-glutamine + ATP + H2O = beta-D-GlcNAc-(1->4)-Mur2Ac(oyl-L-Ala-D-isoglutaminyl-L-Lys-D-Ala-D-Ala)-di-trans,octa-cis-undecaprenyl diphosphate + L-glutamate + ADP + phosphate + H(+) [RHEA:57928]
  L-glutamine + H2O = L-glutamate + NH4(+) [RHEA:15889]
Member: lipid II isoglutaminyl synthase (glutamine-hydrolyzing) (EC 6.3.5.13). Genes: murT (SAVERM_7125, Q826Q1)
  beta-D-GlcNAc-(1->4)-Mur2Ac(oyl-L-Ala-gamma-D-Glu-L-Lys-D-Ala-D-Ala)-di-trans,octa-cis-undecaprenyl diphosphate + L-glutamine + ATP + H2O = beta-D-GlcNAc-(1->4)-Mur2Ac(oyl-L-Ala-D-isoglutaminyl-L-Lys-D-Ala-D-Ala)-di-trans,octa-cis-undecaprenyl diphosphate + L-glutamate + ADP + phosphate + H(+) [RHEA:57928]
  beta-D-GlcNAc-(1->4)-Mur2Ac(oyl-L-Ala-gamma-D-Glu-L-Lys-D-Ala-D-Ala)-di-trans,octa-cis-undecaprenyl diphosphate + ATP = beta-D-GlcNAc-(1->4)-Mur2Ac(oyl-L-Ala-gamma-D-O-P-Glu-L-Lys-D-Ala-D-Ala)-di-trans,octa-cis-undecaprenyl diphosphate + ADP [RHEA:59488]
  beta-D-GlcNAc-(1->4)-Mur2Ac(oyl-L-Ala-gamma-D-O-P-Glu-L-Lys-D-Ala-D-Ala)-di-trans,octa-cis-undecaprenyl diphosphate + NH4(+) = beta-D-GlcNAc-(1->4)-Mur2Ac(oyl-L-Ala-D-isoglutaminyl-L-Lys-D-Ala-D-Ala)-di-trans,octa-cis-undecaprenyl diphosphate + phosphate + H(+) [RHEA:57932]
Other members. Genes: SAVERM_421 (Q79ZS8), lppS (SAVERM_6050, Q82AK7), SAVERM_4966 (Q82DL0), SAVERM_4428 (Q82F35), SAVERM_4426 (Q82F37), SAVERM_3685 (Q82H61), SAVERM_3383 (Q82HX4), SAVERM_3322 (Q82I36), SAVERM_2788 (Q82JG7), SAVERM_2787 (Q82JG8), SAVERM_1763 (Q82M97), SAVERM_757 (Q82PW5)
